Fructose and mannose metabolism in Streptomyces lividans TK24
Subsystem of Streptomyces lividans TK24 (jmcamza/biotech-strains-gems), a genome-scale metabolic model of Streptomyces lividans TK24. It holds 4 reactions and 6 genes.
The model file names no subsystems; reactions are grouped by the subsystem or pathway that their identifiers have in BiGG, VMH, KEGG or MetaCyc, so a group may be only a fragment of its pathway.

1. D Fructose 1 phosphate D glyceraldehyde 3 phosphate lyase, EC 4.1.2.13
   D-Fructose 1-phosphate <=> Dihydroxyacetone phosphate + D-Glyceraldehyde  (cytosol)
   Genes: WP_003973168.1

2. Mannose 1 phosphate guanylyltransferase, EC 2.7.7.13
   GTP + H+ + D-Mannose 1-phosphate => GDP-D-mannose + Diphosphate  (cytosol)
   Genes: WP_003974737.1 or WP_003975772.1 or WP_003977438.1

3. L-rhamnose transport via proton symport
   H+ [extracellular space] + L-Rhamnose [extracellular space] => H+ [cytosol] + L-Rhamnose [cytosol]

4. D sorbitol dehydrogenase  D fructose producing, EC 1.1.1.15
   Nicotinamide adenine dinucleotide + D-Sorbitol => D-Fructose + H+ + Nicotinamide adenine dinucleotide - reduced  (cytosol)
   Genes: WP_003976404.1 or WP_003976918.1